A KEGG organism pathway
Organism: Catellatospora sp. IY07-71 (Prokaryotes > Bacteria > Actinomycetota > Catellatospora)
Projected from a reference pathway through KEGG orthologs, so not all of it need apply to this organism.

## Genes
rpoB (CS0771_07280): DNA-directed RNA polymerase subunit beta [K03043; EC 2.7.7.6]
rpoC (CS0771_07270): DNA-directed RNA polymerase subunit beta' [K03046; EC 2.7.7.6]
rpoA (CS0771_06910): DNA-directed RNA polymerase subunit alpha [K03040; EC 2.7.7.6]
rpoZ (CS0771_37070): DNA-directed RNA polymerase subunit omega [K03060; EC 2.7.7.6]

The pathway described above: RNA polymerase - Catellatospora sp. IY07-71
KEGG pathway cati03020
Class: Genetic Information Processing > Transcription
